MapMan bin: Phytohormone action > auxin > transport > polar auxin transport
Species: Chara braunii
Database: MapMan bin assignment (PLAZA 5.0)
Identifier: 11.2.4.1
Parent bin: Phytohormone action > auxin > transport
Child terms with annotated genes: Phytohormone action > auxin > transport > polar auxin transport > auxin transporter (PIN) (6); Phytohormone action > auxin > transport > polar auxin transport > regulatory protein (BIG) (1)

Phytohormone action > auxin > transport > polar auxin transport > auxin transporter (PIN) (6):
CBR_g29961, CBR_g29962, CBR_g41200, CBR_g50423, CBR_g50425, CBR_g84230

Phytohormone action > auxin > transport > polar auxin transport > regulatory protein (BIG) (1):
CBR_g24086
